# Oxidative phosphorylation - Undibacterium sp. KW1
KEGG pathway und00190
Organism: Undibacterium sp. KW1 (Prokaryotes > Bacteria > Betaproteobacteria > Undibacterium)
Projected from a reference pathway through KEGG orthologs, so not all of it need apply to this organism.
Only part of this genome's gene assignments is listed here.
Class: Metabolism > Energy metabolism

## Reactions
  Succinate + Quinone => Fumarate + Hydroquinone. Quinone + Succinate <=> Hydroquinone + Fumarate (R02164, EC 1.3.5.1). Catalysed by succinate dehydrogenase flavoprotein subunit: sdhA (UNDKW_2724); succinate dehydrogenase iron-sulfur subunit: sdhB (UNDKW_2723); succinate dehydrogenase cytochrome b subunit: sdhC (UNDKW_2726); succinate dehydrogenase membrane anchor subunit: sdhD (UNDKW_2725).
  Ubiquinone + NADH + H+ => Ubiquinol + NAD+. Ubiquinone + NADH + H+ + 4 H+ <=> Ubiquinol + NAD+ + 4 H+ (R11945, EC 7.1.1.2). Catalysed by NADH-quinone oxidoreductase subunit A: nuoA (UNDKW_3019); NADH-quinone oxidoreductase subunit B: UNDKW_0028, nuoB2 (UNDKW_1479), nuoB1 (UNDKW_3018); NADH-quinone oxidoreductase subunit C: nuoC (UNDKW_3017); NADH-quinone oxidoreductase subunit D: nuoD (UNDKW_3016); NADH-quinone oxidoreductase subunit E: nuoE (UNDKW_3015); NADH-quinone oxidoreductase subunit F: nuoF (UNDKW_3014); NADH-quinone oxidoreductase subunit G: nuoG (UNDKW_3013); NADH-quinone oxidoreductase subunit H: nuoH (UNDKW_3012); NADH-quinone oxidoreductase subunit I: nuoI (UNDKW_3011); NADH-quinone oxidoreductase subunit J: nuoJ (UNDKW_3010); NADH-quinone oxidoreductase subunit K: nuoK (UNDKW_3009); NADH-quinone oxidoreductase subunit L: nuoL (UNDKW_3008); NADH-quinone oxidoreductase subunit M: nuoM (UNDKW_3007); NADH-quinone oxidoreductase subunit N: nuoN (UNDKW_3006).

## Other genes on the map
  fixN (UNDKW_2080): cytochrome c oxidase, cbb3-type subunit I [K00404; EC 7.1.1.9]
  ccoO2 (UNDKW_2081): cytochrome c oxidase cbb3-type subunit II [K00405]
  petA (UNDKW_4938): ubiquinol-cytochrome c reductase iron-sulfur subunit [K00411; EC 7.1.1.8]
  petB (UNDKW_4937): ubiquinol-cytochrome c reductase cytochrome b subunit [K00412]
  petC (UNDKW_4936): ubiquinol-cytochrome c reductase cytochrome c1 subunit [K00413]
  ppk (UNDKW_3112): polyphosphate kinase [K00937; EC 2.7.4.1]
  ppa (UNDKW_2105): inorganic pyrophosphatase [K01507; EC 3.6.1.1]
  atpB (UNDKW_5526): F-type H+-transporting ATPase subunit a [K02108]
  atpF (UNDKW_5524): F-type H+-transporting ATPase subunit b [K02109]
  atpE (UNDKW_5525): F-type H+-transporting ATPase subunit c [K02110]
  atpA1 (UNDKW_5522): ATP synthase subunit alpha 1 [K02111; EC 7.1.2.2, 7.2.2.1]
  atpD1 (UNDKW_5520): ATP synthase subunit beta 1 [K02112; EC 7.1.2.2, 7.2.2.1]
  atpH (UNDKW_5523): F-type H+-transporting ATPase subunit delta [K02113]
  atpC (UNDKW_5519): F-type H+-transporting ATPase subunit epsilon [K02114]
  atpG (UNDKW_5521): F-type H+-transporting ATPase subunit gamma [K02115]
  ctaB (UNDKW_5006): Protoheme IX farnesyltransferase [K02257; EC 2.5.1.141]
  UNDKW_5007: cytochrome c oxidase subunit I [K02259; EC 1.17.99.9]
  coxA (UNDKW_5014): cytochrome c oxidase subunit 1 [K02274; EC 7.1.1.9]
  UNDKW_5015: hypothetical protein [K02275; EC 7.1.1.9]
  coIII (UNDKW_5011): MFS transporter [K02276; EC 7.1.1.9]
  cyoA (UNDKW_1001): cytochrome ubiquinol oxidase subunit II [K02297; EC 7.1.1.3]
  UNDKW_1000: cytochrome ubiquinol oxidase subunit I [K02298; EC 7.1.1.3]
  ndH (UNDKW_4777): NADH dehydrogenase [K03885; EC 1.6.5.9]
  nirM (UNDKW_1309): cytochrome c-551 [K08738]
  UNDKW_1704: hypothetical protein [K08738]

## Modules complete in this genome
  NADH:quinone oxidoreductase, prokaryotes (M00144)
  Succinate dehydrogenase, prokaryotes (M00149)
  Cytochrome bc1 complex respiratory unit (M00151)
  Cytochrome c oxidase, prokaryotes (M00155)
  F-type ATPase, prokaryotes and chloroplasts (M00157)
